# Acarbose and validamycin biosynthesis - Flavobacterium columnare
KEGG pathway fco00525
Organism: Flavobacterium columnare (Prokaryotes > Bacteria > Bacteroidota > Flavobacterium)
The steps and any description are KEGG's general ones. This genome's genes are matched to them by orthology.
Class: Metabolism > Biosynthesis of other secondary metabolites

[Reactions]
D-Glucose 1-phosphate => dTDP-glucose. dTTP + D-Glucose 1-phosphate <=> Diphosphate + dTDP-glucose (R02328, EC 2.7.7.24). Catalysed by glucose-1-phosphate thymidylyltransferase: FCOL_03655, FCOL_09490.
dTDP-glucose => dTDP-4-oxo-6-deoxy-D-glucose. dTDP-glucose <=> dTDP-4-oxo-6-deoxy-D-glucose + H2O (R06513, EC 4.2.1.46). Catalysed by dTDP-glucose 4,6-dehydratase: FCOL_08245, FCOL_03650.
